# Propanoate metabolism - Sulfitobacter albidus
KEGG pathway sual00640
Organism: Sulfitobacter albidus (Prokaryotes > Bacteria > Alphaproteobacteria > Sulfitobacter)
Projected from a reference pathway through KEGG orthologs, so not all of it need apply to this organism.
Class: Metabolism > Carbohydrate metabolism

[Propanoyl-CoA metabolism, propanoyl-CoA => succinyl-CoA (module M00741, complete in this genome)]
Step 1: Propanoyl-CoA => (S)-Methylmalonyl-CoA. ATP + Propanoyl-CoA + HCO3- <=> ADP + Orthophosphate + (S)-Methylmalonyl-CoA (R01859, EC 6.4.1.3). Catalysed by propionyl-CoA carboxylase alpha subunit: KDD17_03250; propionyl-CoA carboxylase beta subunit: KDD17_03215.
Step 2: (S)-Methylmalonyl-CoA <=> (R)-Methylmalonyl-CoA. (R)-Methylmalonyl-CoA <=> (S)-Methylmalonyl-CoA (R02765, EC 5.1.99.1). Catalysed by methylmalonyl-CoA/ethylmalonyl-CoA epimerase: mce (KDD17_00425).
Step 3: (R)-Methylmalonyl-CoA <=> Succinyl-CoA (R00833, EC 5.4.99.2). Catalysed by methylmalonyl-CoA mutase: scpA (KDD17_03265).

[Further reactions]
Propenoyl-CoA <=> 3-Hydroxypropionyl-CoA. 3-Hydroxypropionyl-CoA <=> Propenoyl-CoA + H2O (R03045, EC 4.2.1.17). Catalysed by 3-hydroxyacyl-CoA dehydrogenase / enoyl-CoA hydratase / 3-hydroxybutyryl-CoA epimerase: KDD17_10840.
3-Oxopropanoate => Acetyl-CoA. 3-Oxopropanoate + CoA + NAD+ <=> Acetyl-CoA + CO2 + NADH + H+ (R00705, EC 1.2.1.18, 1.2.1.27). Catalysed by malonate-semialdehyde dehydrogenase (acetylating) / methylmalonate-semialdehyde dehydrogenase: KDD17_05410.
3-Oxopropanoate => Acetyl-CoA. 3-Oxopropanoate + CoA + NADP+ <=> Acetyl-CoA + CO2 + NADPH + H+ (R00706, EC 1.2.1.18). Catalysed by malonate-semialdehyde dehydrogenase (acetylating) / methylmalonate-semialdehyde dehydrogenase: KDD17_05410.
(Z)-But-2-ene-1,2,3-tricarboxylate <=> (2S,3R)-3-Hydroxybutane-1,2,3-tricarboxylate. (2S,3R)-3-Hydroxybutane-1,2,3-tricarboxylate <=> (Z)-But-2-ene-1,2,3-tricarboxylate + H2O (R04425, EC 4.2.1.99). Catalysed by aconitate hydratase 2 / 2-methylisocitrate dehydratase: KDD17_05830.
Propanoyl-CoA <=> Propionyladenylate. Propionyladenylate + CoA <=> AMP + Propanoyl-CoA (R00926, EC 6.2.1.1, 6.2.1.17). Catalysed by acetyl-CoA synthetase: acs (KDD17_04130); propionyl-CoA synthetase: KDD17_10915.
Propionyladenylate <=> Propanoate. ATP + Propanoate <=> Diphosphate + Propionyladenylate (R01354, EC 6.2.1.1, 6.2.1.17). Catalysed by acetyl-CoA synthetase: acs; propionyl-CoA synthetase: KDD17_10915.
Propanoyl phosphate <=> Propanoyl-CoA. Propanoyl-CoA + Orthophosphate <=> Propanoyl phosphate + CoA (R00921, EC 2.3.1.8). Catalysed by phosphate acetyltransferase: pta (KDD17_13275).
Enzyme N6-(dihydrolipoyl)lysine => Enzyme N6-(lipoyl)lysine. Enzyme N6-(dihydrolipoyl)lysine + NAD+ <=> Enzyme N6-(lipoyl)lysine + NADH + H+ (R07618, EC 1.8.1.4). Catalysed by dihydrolipoyl dehydrogenase: lpdA (KDD17_05380).
beta-Alanine <=> 3-Oxopropanoate. beta-Alanine + 2-Oxoglutarate <=> 3-Oxopropanoate + L-Glutamate (R00908, EC 2.6.1.19). Catalysed by 4-aminobutyrate aminotransferase / (S)-3-amino-2-methylpropionate transaminase / 5-aminovalerate transaminase: gabT (KDD17_13585).
Acetyl-CoA => Malonyl-CoA. ATP + Acetyl-CoA + HCO3- <=> ADP + Orthophosphate + Malonyl-CoA (R00742, EC 6.4.1.2). Catalysed by acetyl-CoA carboxylase carboxyl transferase subunit alpha: KDD17_13125; acetyl-CoA carboxylase carboxyl transferase subunit beta: KDD17_16295.
(S)-Methylmalonate semialdehyde => Propanoyl-CoA. (S)-Methylmalonate semialdehyde + CoA + NAD+ <=> Propanoyl-CoA + CO2 + NADH + H+ (R00935, EC 1.2.1.27). Catalysed by malonate-semialdehyde dehydrogenase (acetylating) / methylmalonate-semialdehyde dehydrogenase: KDD17_05410.
Succinate <=> Succinyl-CoA. ATP + Succinate + CoA <=> ADP + Orthophosphate + Succinyl-CoA (R00405, EC 6.2.1.5). Catalysed by succinyl-CoA synthetase beta subunit: sucC (KDD17_02120).

[Compounds on the reference map, across all species]
Acetyl-CoA; Oxaloacetate; Succinate; Thiamin diphosphate; Malonyl-CoA; Succinyl-CoA; beta-Alanine; Propanoyl-CoA; 2-Oxobutanoate; Glycerone phosphate; Propanoate; (S)-Lactate; 3-Oxopropanoate; (S)-Lactaldehyde; Propanal; Acrylic acid; Methylglyoxal; Propane-1,2-diol; (S)-Methylmalonyl-CoA; Propynoate; Lactoyl-CoA; Propenoyl-CoA; 3-Hydroxypropanoate; (R)-Methylmalonyl-CoA; Methylmalonate; 2-Methylcitrate; beta-Alanyl-CoA; Propanoyl phosphate; (Z)-But-2-ene-1,2,3-tricarboxylate; (2S,3R)-3-Hydroxybutane-1,2,3-tricarboxylate; Hydroxyacetone; 3-Hydroxypropionyl-CoA; Propane-1-ol; Propionyladenylate; 2-Hydroxybutanoic acid; 3-Oxopropionyl-CoA; (S)-Methylmalonate semialdehyde; Enzyme N6-(lipoyl)lysine; Enzyme N6-(dihydrolipoyl)lysine; 2-(alpha-Hydroxypropyl)thiamine diphosphate; Enzyme N6-(S-propyldihydrolipoyl)lysine; 2-Methyl-trans-aconitate

[Modules complete in this genome]
Propanoyl-CoA metabolism, propanoyl-CoA => succinyl-CoA (M00741)

[Related pathways]
Glycolysis / Gluconeogenesis; Citrate cycle (TCA cycle); Glycine, serine and threonine metabolism; Cysteine and methionine metabolism; Valine, leucine and isoleucine degradation; beta-Alanine metabolism; Pyruvate metabolism; C5-Branched dibasic acid metabolism; Pantothenate and CoA biosynthesis
